# Terpenoid backbone biosynthesis - Rhizobiales bacterium NRL2
KEGG pathway rbm00900
Organism: Rhizobiales bacterium NRL2 (Prokaryotes > Bacteria > Alphaproteobacteria > unclassified Rhizobiales)
Projected from a reference pathway through KEGG orthologs, so not all of it need apply to this organism.
Class: Metabolism > Metabolism of terpenoids and polyketides

Terpenoids, also known as isoprenoids, are a large class of natural products consisting of isoprene (C5) units. There are two biosynthetic pathways, the mevalonate pathway and the non-mevalonate pathway or the MEP/DOXP pathway, for the terpenoid building blocks: isopentenyl diphosphate (IPP) and dimethylallyl diphosphate (DMAPP). The action of prenyltransferases then generates higher-order building blocks: geranyl diphosphate (GPP), farsenyl diphosphate (FPP), and geranylgeranyl diphosphate (GGPP), which are the precursors of monoterpenoids (C10), sesquiterpenoids (C15), and diterpenoids (C20), respectively. Condensation of these building blocks gives rise to the precursors of sterols (C30) and carotenoids (C40). The MEP/DOXP pathway is absent in higher animals and fungi, but in green plants the MEP/DOXP and mevalonate pathways co-exist in separate cellular compartments. The MEP/DOXP pathway, operating in the plastids, is responsible for the formation of essential oil monoterpenes and linalyl acetate, some sesquiterpenes, diterpenes, and carotenoids and phytol. The mevalonate pathway, operating in the cytosol, gives rise to triterpenes, sterols, and most sesquiterpenes.

C5 isoprenoid biosynthesis, non-mevalonate pathway (module M00096, partly present):
Step 1: D-Glyceraldehyde 3-phosphate + Pyruvate <=> 1-Deoxy-D-xylulose 5-phosphate. Pyruvate + D-Glyceraldehyde 3-phosphate <=> 1-Deoxy-D-xylulose 5-phosphate + CO2 (R05636, EC 2.2.1.7). Catalysed by 1-deoxy-D-xylulose-5-phosphate synthase: TEF_07195.
Step 2: 1-Deoxy-D-xylulose 5-phosphate => 2-C-Methyl-D-erythritol 4-phosphate. 2-C-Methyl-D-erythritol 4-phosphate + NADP+ <=> 1-Deoxy-D-xylulose 5-phosphate + NADPH + H+ (R05688, EC 1.1.1.267). Catalysed by 1-deoxy-D-xylulose-5-phosphate reductoisomerase: TEF_10995.
Step 3: 2-C-Methyl-D-erythritol 4-phosphate => 4-(Cytidine 5'-diphospho)-2-C-methyl-D-erythritol. 2-C-Methyl-D-erythritol 4-phosphate + CTP <=> 4-(Cytidine 5'-diphospho)-2-C-methyl-D-erythritol + Diphosphate (R05633, EC 2.7.7.60). Catalysed by 2-C-methyl-D-erythritol 4-phosphate cytidylyltransferase / 2-C-methyl-D-erythritol 2,4-cyclodiphosphate synthase: ispDF (TEF_09710).
Step 4: 4-(Cytidine 5'-diphospho)-2-C-methyl-D-erythritol => 2-Phospho-4-(cytidine 5'-diphospho)-2-C-methyl-D-erythritol. 4-(Cytidine 5'-diphospho)-2-C-methyl-D-erythritol + ATP <=> 2-Phospho-4-(cytidine 5'-diphospho)-2-C-methyl-D-erythritol + ADP (R05634, EC 2.7.1.148). Catalysed by 4-diphosphocytidyl-2-C-methyl-D-erythritol kinase: TEF_08950.
Step 5: 2-Phospho-4-(cytidine 5'-diphospho)-2-C-methyl-D-erythritol => 2-C-Methyl-D-erythritol 2,4-cyclodiphosphate. 2-Phospho-4-(cytidine 5'-diphospho)-2-C-methyl-D-erythritol <=> 2-C-Methyl-D-erythritol 2,4-cyclodiphosphate + CMP (R05637, EC 4.6.1.12). Catalysed by 2-C-methyl-D-erythritol 4-phosphate cytidylyltransferase / 2-C-methyl-D-erythritol 2,4-cyclodiphosphate synthase: ispDF.
Step 6: 2-C-Methyl-D-erythritol 2,4-cyclodiphosphate => 1-Hydroxy-2-methyl-2-butenyl 4-diphosphate. 2-C-Methyl-D-erythritol 2,4-cyclodiphosphate + 2 Reduced ferredoxin <=> 1-Hydroxy-2-methyl-2-butenyl 4-diphosphate + H2O + 2 Oxidized ferredoxin (R08689, EC 1.17.7.1). Catalysed by (E)-4-hydroxy-3-methylbut-2-enyl-diphosphate synthase: TEF_06910. Alternatively: 1-Hydroxy-2-methyl-2-butenyl 4-diphosphate + H2O + Oxidized flavodoxin <=> 2-C-Methyl-D-erythritol 2,4-cyclodiphosphate + Reduced flavodoxin (R10859, EC 1.17.7.3). Catalysed by (E)-4-hydroxy-3-methylbut-2-enyl-diphosphate synthase: TEF_06910.
Step 7: 1-Hydroxy-2-methyl-2-butenyl 4-diphosphate => Isopentenyl diphosphate. 1-Hydroxy-2-methyl-2-butenyl 4-diphosphate + 2 Reduced ferredoxin + 2 H+ <=> Isopentenyl diphosphate + 2 Oxidized ferredoxin + H2O (R05884, EC 1.17.7.4). Catalysed by 4-hydroxy-3-methylbut-2-en-1-yl diphosphate reductase: TEF_09415.
Step 8: Isopentenyl diphosphate <=> Dimethylallyl diphosphate. Reaction R01123. No gene is listed for this step.

C10-C20 isoprenoid biosynthesis, bacteria (module M00364, partly present):
Step 1: Dimethylallyl diphosphate + Isopentenyl diphosphate => Geranyl diphosphate. Dimethylallyl diphosphate + Isopentenyl diphosphate <=> Diphosphate + Geranyl diphosphate (R01658, EC 2.5.1.1). Catalysed by farnesyl diphosphate synthase: TEF_07190.
Step 2: Geranyl diphosphate + Isopentenyl diphosphate => trans,trans-Farnesyl diphosphate. Geranyl diphosphate + Isopentenyl diphosphate <=> Diphosphate + trans,trans-Farnesyl diphosphate (R02003, EC 2.5.1.10). Catalysed by farnesyl diphosphate synthase: TEF_07190.
Step 3: trans,trans-Farnesyl diphosphate + Isopentenyl diphosphate => Geranylgeranyl diphosphate. Reaction R02061. No gene is listed for this step.

Further reactions:
* Acetyl-CoA <=> Acetoacetyl-CoA. 2 Acetyl-CoA <=> CoA + Acetoacetyl-CoA (R00238, EC 2.3.1.16, 2.3.1.9). Catalysed by acetyl-CoA C-acetyltransferase: TEF_18780, TEF_02180, TEF_06685, TEF_02245, TEF_07440, TEF_05470, TEF_01280, TEF_08495, TEF_04130, TEF_13445, TEF_15875.
* trans-Anhydromevalonate 5-phosphate => Isopentenyl phosphate. trans-Anhydromevalonate 5-phosphate <=> Isopentenyl phosphate + CO2 (R12895, EC 4.1.1.126). Catalysed by flavin prenyltransferase: TEF_02325.
* 1-Hydroxy-2-methyl-2-butenyl 4-diphosphate => Dimethylallyl diphosphate. Dimethylallyl diphosphate + 2 Oxidized ferredoxin + H2O <=> 1-Hydroxy-2-methyl-2-butenyl 4-diphosphate + 2 Reduced ferredoxin + 2 H+ (R08210, EC 1.17.7.4). Catalysed by 4-hydroxy-3-methylbut-2-en-1-yl diphosphate reductase: TEF_09415.
* trans,trans-Farnesyl diphosphate => di-trans,poly-cis-Undecaprenyl diphosphate. trans,trans-Farnesyl diphosphate + 8 Isopentenyl diphosphate <=> di-trans,poly-cis-Undecaprenyl diphosphate + 8 Diphosphate (R06447, EC 2.5.1.31). Catalysed by undecaprenyl diphosphate synthase: TEF_10985.
* trans,trans-Farnesyl diphosphate => all-trans-Octaprenyl diphosphate. trans,trans-Farnesyl diphosphate + 5 Isopentenyl diphosphate <=> all-trans-Octaprenyl diphosphate + 5 Diphosphate (R09248, EC 2.5.1.90). Catalysed by octaprenyl-diphosphate synthase: TEF_14305.
